# Cell cycle organisation > organellar DNA replication > type-Ia DNA topoisomerase

Organism: Chlamydomonas reinhardtii
Source: MapMan bin assignment (PLAZA 5.0)

Genes assigned to this bin (1):
- CHLRE_10g442850v5 (uncharacterized protein)

Identifier: 13.5.4
Parent bin: Cell cycle organisation > organellar DNA replication
